A KEGG organism pathway
Organism: Tigriopus californicus (tidepool copepod) (Eukaryotes > Animals > other Arthropods > Crustaceans)
Derived from the reference map by orthology, which does not show that the pathway is active here.
Only part of this genome's gene assignments is listed here.

Reaction sequence 1
1. [Protein]-L-serine => (Xyl)1 (Ser)1. UDP-D-xylose + [Protein]-L-serine <=> UDP + G00154 (R05925, EC 2.4.2.26). Catalysed by protein xylosyltransferase: 131887574.
2. (Xyl)1 (Ser)1 => (Gal)1 (Xyl)1 (Ser)1. UDP-D-galactose + G00154 <=> UDP + G00155 (R05926, EC 2.4.1.133). Catalysed by xylosylprotein 4-beta-galactosyltransferase: beta4GalT7 (131893554).
3. (Gal)1 (Xyl)1 (Ser)1 => (Gal)2 (Xyl)1 (Ser)1. UDP-D-galactose + G00155 <=> UDP + G00156 (R05927, EC 2.4.1.134). Catalysed by galactosylxylosylprotein 3-beta-galactosyltransferase: beta3GalTII (131886829).
4. (Gal)2 (Xyl)1 (Ser)1 => (Gal)2 (GlcA)1 (Xyl)1 (Ser)1. UDP-D-glucuronate + G00156 <=> UDP + G00157 (R05928, EC 2.4.1.135). Catalysed by galactosylgalactosylxylosylprotein 3-beta-glucuronosyltransferase 3: GlcAT-I (131887353).

Reaction sequence 2
1. (Gal)2 (GlcA)1 (Xyl)1 (Ser)1 => (Gal)2 (GlcA)1 (GlcNAc)1 (Xyl)1 (Ser)1. UDP-N-acetyl-D-glucosamine + G00157 <=> UDP + G00162 (R05930, EC 2.4.1.223). Catalysed by alpha-1,4-N-acetylglucosaminyltransferase EXTL3: 131886011.
2. (Gal)2 (GlcA)1 (GlcNAc)1 (Xyl)1 (Ser)1 => (Gal)2 (GlcA)2 (GlcNAc)1 (Xyl)1 (Ser)1. UDP-D-glucuronate + G00162 <=> UDP + G00163 (R05935, EC 2.4.1.225). Catalysed by glucuronyl/N-acetylglucosaminyl transferase EXT1: ttv (131883056); glucuronyl/N-acetylglucosaminyl transferase EXT2: sotv (131883327).
3. (Gal)2 (GlcA)2 (GlcNAc)1 (Xyl)1 (Ser)1 => (Gal)2 (GlcA)2 (GlcNAc)2 (Xyl)1 (Ser)1. UDP-N-acetyl-D-glucosamine + G00163 <=> UDP + G00164 (R05936, EC 2.4.1.224). Catalysed by alpha-1,4-N-acetylglucosaminyltransferase EXTL3: 131886011.

Further reactions
* G00164 + UDP-D-glucuronate <=> G00165 + UDP (R10138, EC 2.4.1.225). Catalysed by glucuronyl/N-acetylglucosaminyl transferase EXT1: ttv; glucuronyl/N-acetylglucosaminyl transferase EXT2: sotv.
* G00165 + UDP-N-acetyl-D-glucosamine <=> G13062 + UDP (R10139, EC 2.4.1.224). Catalysed by glucuronyl/N-acetylglucosaminyl transferase EXT1: ttv; glucuronyl/N-acetylglucosaminyl transferase EXT2: sotv.

Other genes on the map
* 131886132: [heparan sulfate]-glucosamine 3-sulfotransferase 1 [K01024; EC 2.8.2.23]
* Hsepi (131882839): heparosan-N-sulfate-glucuronate 5-epimerase [K01793; EC 5.1.3.17]
* 131880843: heparan sulfate 2-O-sulfotransferase HS2ST1 [K02513; EC 2.8.2.-]
* Hs6st (131890837): heparan sulfate 6-O-sulfotransferase HS6ST1 [K02514; EC 2.8.2.-]
* sfl (131882166): heparan sulfate N-deacetylase/N-sulfotransferase NDST2 [K02577; EC 3.5.1.-, 2.8.2.8]
* 131884978: [heparan sulfate]-glucosamine 3-sulfotransferase 5 [K08104; EC 2.8.2.23]

This pathway is Glycosaminoglycan biosynthesis - heparan sulfate / heparin - Tigriopus californicus (tidepool copepod).
KEGG pathway tcf00534
Class: Metabolism > Glycan biosynthesis and metabolism

Modules complete in this genome
* Glycosaminoglycan biosynthesis, linkage tetrasaccharide (M00057)
* Glycosaminoglycan biosynthesis, heparan sulfate backbone (M00059)
